MapMan bin: Coenzyme metabolism > tetrahydrofolate metabolism > tetrahydrofolate (THF) interconversions > 5,10-methylene-THF reductase
Species: Aegilops tauschii
Database: MapMan bin assignment (PLAZA 5.0)
Identifier: 7.5.7.4
Parent bin: Coenzyme metabolism > tetrahydrofolate metabolism > tetrahydrofolate (THF) interconversions

Genes assigned to this bin (1):
- AET5Gv21086500
